Organism: Setaria viridis
Source: MapMan bin assignment (PLAZA 5.0)

Genes assigned to this bin (1):
- LOC117857038 (SCY1-like protein 2 A)

MapMan bin: Protein modification > phosphorylation > protein kinase (SCY1)
Identifier: 18.4.15
Parent bin: Protein modification > phosphorylation
